Butanoate metabolism - Melittangium boletus
KEGG pathway mbd00650
Organism: Melittangium boletus (Prokaryotes > Bacteria > Myxococcota > Melittangium)
The steps and any description are KEGG's general ones. This genome's genes are matched to them by orthology.
Class: Metabolism > Carbohydrate metabolism

Ketone body biosynthesis, acetyl-CoA => acetoacetate/3-hydroxybutyrate/acetone (module M00088, partly present)
Step 1: Acetyl-CoA <=> Acetoacetyl-CoA. 2 Acetyl-CoA <=> CoA + Acetoacetyl-CoA (R00238, EC 2.3.1.9). Catalysed by acetyl-CoA C-acetyltransferase: MEBOL_007213.
Step 2: Acetoacetyl-CoA + Acetyl-CoA => (S)-3-Hydroxy-3-methylglutaryl-CoA. (S)-3-Hydroxy-3-methylglutaryl-CoA + CoA <=> Acetyl-CoA + H2O + Acetoacetyl-CoA (R01978, EC 2.3.3.10). Catalysed by hydroxymethylglutaryl-CoA synthase: MEBOL_000910.
Step 3: (S)-3-Hydroxy-3-methylglutaryl-CoA => Acetoacetate + Acetyl-CoA. (S)-3-Hydroxy-3-methylglutaryl-CoA <=> Acetyl-CoA + Acetoacetate (R01360, EC 4.1.3.4). Catalysed by hydroxymethylglutaryl-CoA lyase: MEBOL_007335.
Step 4: Acetoacetate <=> (R)-3-Hydroxybutanoate. (R)-3-Hydroxybutanoate + NAD+ <=> Acetoacetate + NADH + H+ (R01361, EC 1.1.1.30). Catalysed by 3-hydroxybutyrate dehydrogenase: MEBOL_002009.
Step 5: From the product of step 3: Acetoacetate => Acetone. Reaction R01366. No gene is listed for this step.

Further reactions
Succinate semialdehyde => Succinate. Succinate semialdehyde + NAD+ + H2O <=> Succinate + NADH + H+ (R00713, EC 1.2.1.16). Catalysed by succinate-semialdehyde dehydrogenase / glutarate-semialdehyde dehydrogenase: MEBOL_004077.
Succinate semialdehyde => Succinate. Succinate semialdehyde + NADP+ + H2O <=> Succinate + NADPH + H+ (R00714, EC 1.2.1.16, 1.2.1.79). Catalysed by succinate-semialdehyde dehydrogenase / glutarate-semialdehyde dehydrogenase: MEBOL_004077.
Acetoacetate <=> Acetoacetyl-CoA. Succinyl-CoA + Acetoacetate <=> Succinate + Acetoacetyl-CoA (R00410, EC 2.8.3.5). Catalysed by 3-oxoacid CoA-transferase subunit A: MEBOL_007212; 3-oxoacid CoA-transferase subunit B: MEBOL_007211.
Succinate <=> Fumarate. Quinone + Succinate <=> Hydroquinone + Fumarate (R02164, EC 1.3.5.1). Catalysed by succinate dehydrogenase flavoprotein subunit: MEBOL_006871; succinate dehydrogenase iron-sulfur subunit: MEBOL_006872; succinate dehydrogenase cytochrome b subunit: MEBOL_004514.
Pyruvate => (S)-2-Acetolactate. (S)-2-Acetolactate + CO2 <=> 2 Pyruvate (R00226, EC 2.2.1.6). Catalysed by acetolactate synthase I/II/III large subunit: MEBOL_004290; acetolactate synthase I/III small subunit: MEBOL_004289.
Butanoyl-CoA => Crotonoyl-CoA. Butanoyl-CoA + FAD <=> FADH2 + Crotonoyl-CoA (R01175, EC 1.3.8.1). Catalysed by butyryl-CoA dehydrogenase: MEBOL_007218.
Crotonoyl-CoA <=> (S)-3-Hydroxybutanoyl-CoA. (S)-3-Hydroxybutanoyl-CoA <=> Crotonoyl-CoA + H2O (R03026, EC 4.2.1.150, 4.2.1.17). Catalysed by short-chain-enoyl-CoA hydratase: MEBOL_007219, MEBOL_003855; 3-hydroxyacyl-CoA dehydrogenase / enoyl-CoA hydratase / 3-hydroxybutyryl-CoA epimerase: MEBOL_005463.
(S)-3-Hydroxybutanoyl-CoA <=> Acetoacetyl-CoA. (S)-3-Hydroxybutanoyl-CoA + NAD+ <=> Acetoacetyl-CoA + NADH + H+ (R01975, EC 1.1.1.35). Catalysed by 3-hydroxyacyl-CoA dehydrogenase / enoyl-CoA hydratase / 3-hydroxybutyryl-CoA epimerase: MEBOL_005463; 3-hydroxyacyl-CoA dehydrogenase: MEBOL_005626.
(S)-3-Hydroxybutanoyl-CoA <=> Acetoacetyl-CoA. (S)-3-Hydroxybutanoyl-CoA + NADP+ <=> Acetoacetyl-CoA + NADPH + H+ (R01976, EC 1.1.1.157). Catalysed by 3-hydroxybutyryl-CoA dehydrogenase: MEBOL_007220.
(S)-3-Hydroxybutanoyl-CoA <=> (R)-3-Hydroxybutanoyl-CoA (R03276, EC 5.1.2.3). Catalysed by 3-hydroxyacyl-CoA dehydrogenase / enoyl-CoA hydratase / 3-hydroxybutyryl-CoA epimerase: MEBOL_005463.
(R)-3-Hydroxybutanoyl-CoA <=> Poly-beta-hydroxybutyrate. n (R)-3-Hydroxybutanoyl-CoA <=> Poly-beta-hydroxybutyrate + n CoA (R04254, EC 2.3.1.304). Catalysed by poly[(R)-3-hydroxyalkanoate] polymerase subunit PhaC: MEBOL_005126.
4-Hydroxybutanoic acid <=> Succinate semialdehyde. 4-Hydroxybutanoic acid + NAD+ <=> Succinate semialdehyde + NADH + H+ (R01644, EC 1.1.1.61). Catalysed by 4-hydroxybutyrate dehydrogenase: MEBOL_001286.
2-Hydroxyglutarate <=> 2-Hydroxyglutaryl-CoA. Acetyl-CoA + 2-Hydroxyglutarate <=> Acetate + 2-Hydroxyglutaryl-CoA (R04000, EC 2.8.3.12). Catalysed by glutaconate CoA-transferase, subunit A: MEBOL_000913; glutaconate CoA-transferase, subunit B: MEBOL_000912.
Succinyl-CoA <=> Succinate. Succinyl-CoA + Acetate <=> Acetyl-CoA + Succinate (R10343, EC 2.8.3.18). Catalysed by succinyl-CoA:acetate CoA-transferase: MEBOL_006390.

Compounds on the reference map, across all species
Pyruvate; Acetyl-CoA; L-Glutamate; 2-Oxoglutarate; Succinate; Succinyl-CoA; Fumarate; Methanol; Butanoyl-CoA; Acetoacetate; Acetone; Succinate semialdehyde; Butanoic acid; Acetoacetyl-CoA; 4-Aminobutanoate; (S)-3-Hydroxy-3-methylglutaryl-CoA; (R)-Malate; Diacetyl; (R)-Acetoin; Crotonoyl-CoA; 4-Hydroxybutanoic acid; (R)-3-Hydroxybutanoate; (S)-3-Hydroxybutanoyl-CoA; Maleic acid; Butanal; (S)-Acetoin; Propan-2-ol; Vinylacetyl-CoA; Glutaconyl-1-CoA; Butanoylphosphate; 2-Hydroxyglutarate; (R,R)-Butane-2,3-diol; (S,S)-Butane-2,3-diol; 2-Hydroxyglutaryl-CoA; (R)-3-Hydroxybutanoyl-CoA; (R)-3-((R)-3-Hydroxybutanoyloxy)butanoate; (S)-2-Acetolactate; 1-Butanol; Poly-beta-hydroxybutyrate; 3-Butynoate; 3-Butyn-1-al; 3-Butyn-1-ol; 4-Hydroxybutyryl-CoA; Methyl acetate; meso-2,3-Butanediol; Propane; Butane

Related pathways
Glycolysis / Gluconeogenesis; Citrate cycle (TCA cycle); Alanine, aspartate and glutamate metabolism; Arginine and proline metabolism; Pyruvate metabolism; Vitamin B6 metabolism; Biosynthesis of type II polyketide backbone
